# Protein biosynthesis > mRNA quality control > NGD No-Go Decay > Ribosome-associated Quality Control (RQC) complex

Organism: Selaginella moellendorffii
Source: MapMan bin assignment (PLAZA 5.0)

Protein biosynthesis > mRNA quality control > NGD No-Go Decay > Ribosome-associated Quality Control (RQC) complex > E3 ubiquitin ligase component LTN1 (1):
SMO367G0609

Protein biosynthesis > mRNA quality control > NGD No-Go Decay > Ribosome-associated Quality Control (RQC) complex > component RQC1 (1):
SMO331G0055

Protein biosynthesis > mRNA quality control > NGD No-Go Decay > Ribosome-associated Quality Control (RQC) complex > component RQC2 (1):
- SMO356G0321

Identifier: 17.3.3.2
Parent bin: Protein biosynthesis > mRNA quality control > NGD No-Go Decay
Child terms with annotated genes: Protein biosynthesis > mRNA quality control > NGD No-Go Decay > Ribosome-associated Quality Control (RQC) complex > E3 ubiquitin ligase component LTN1 (1); Protein biosynthesis > mRNA quality control > NGD No-Go Decay > Ribosome-associated Quality Control (RQC) complex > component RQC1 (1); Protein biosynthesis > mRNA quality control > NGD No-Go Decay > Ribosome-associated Quality Control (RQC) complex > component RQC2 (1)
